Organism: Actinomadura chibensis. Proteins placed by automatic annotation (unreviewed entries).

Member: glycine hydroxymethyltransferase (EC 2.1.2.1). Genes: glyA (FXF69_36300, A0A5D0NB68), glyA (FXF69_00030, A0A5D0NZ01)
  (6R)-5,10-methylene-5,6,7,8-tetrahydrofolate + glycine + H2O = (6S)-5,6,7,8-tetrahydrofolate + L-serine [RHEA:15481]
Member: methylenetetrahydrofolate reductase (NADH) (EC 1.5.1.54); methylenetetrahydrofolate reductase [NAD(P)H] (EC 1.5.1.20). Genes: metF (FXF69_20635, A0A5D0NJG4)
  (6S)-5-methyl-5,6,7,8-tetrahydrofolate + NAD(+) = (6R)-5,10-methylene-5,6,7,8-tetrahydrofolate + NADH + H(+) [RHEA:19821]
Member: methenyltetrahydrofolate cyclohydrolase (EC 3.5.4.9); methylenetetrahydrofolate dehydrogenase (NADP(+)) (EC 1.5.1.5). Genes: folD (FXF69_04470, A0A5D0NWA5)
  (6R)-5,10-methenyltetrahydrofolate + H2O = (6R)-10-formyltetrahydrofolate + H(+) [RHEA:23700]
  (6R)-5,10-methylene-5,6,7,8-tetrahydrofolate + NADP(+) = (6R)-5,10-methenyltetrahydrofolate + NADPH [RHEA:22812]
Other members. Genes: FXF69_05875 (A0A5D0NXI7)

Pathway: tetrahydrofolate interconversion (one-carbon metabolism) in Actinomadura chibensis.
